ONIVA05G01580 targets (part 2 of 7)
Oryza nivara, PlantRegMap

Method: promoter scan with the factor's binding motif, no further support

Genes with the motif in their promoter, continued:
ONIVA01G46220 ONIVA01G46240 ONIVA01G46250 ONIVA01G46260 ONIVA01G46300 ONIVA01G46320 ONIVA01G46330 ONIVA01G46340 ONIVA01G46350 ONIVA01G46370 ONIVA01G46460 ONIVA01G46490 ONIVA01G46500 ONIVA01G46510 ONIVA01G46530 ONIVA01G46540 ONIVA01G46550 ONIVA01G46610 ONIVA01G46630 ONIVA01G46640 ONIVA01G46670 ONIVA01G46690 ONIVA01G46710 ONIVA01G46740 ONIVA01G46770
ONIVA01G46790 ONIVA01G46830 ONIVA01G46840 ONIVA01G46860 ONIVA01G46890 ONIVA01G46900 ONIVA01G46910 ONIVA01G46930 ONIVA01G46960 ONIVA01G46980 ONIVA01G47000 ONIVA01G47010 ONIVA01G47040 ONIVA01G47060 ONIVA01G47070 ONIVA01G47080 ONIVA01G47100 ONIVA01G47140 ONIVA01G47150 ONIVA01G47160 ONIVA01G47190 ONIVA01G47200 ONIVA01G47240 ONIVA01G47250 ONIVA01G47260
ONIVA01G47280 ONIVA01G47290 ONIVA01G47310 ONIVA01G47320 ONIVA01G47340 ONIVA01G47360 ONIVA01G47370 ONIVA01G47440 ONIVA01G47450 ONIVA01G47470 ONIVA01G47560 ONIVA01G47590 ONIVA01G47620 ONIVA01G47630 ONIVA01G47640 ONIVA01G47650 ONIVA01G47680 ONIVA01G47700 ONIVA01G47710 ONIVA01G47730 ONIVA01G47750 ONIVA01G47770 ONIVA01G47790 ONIVA01G47800 ONIVA01G47910
ONIVA01G47920 ONIVA01G47930 ONIVA01G47940 ONIVA01G47950 ONIVA01G47980 ONIVA01G47990 ONIVA01G48000 ONIVA01G48030 ONIVA01G48060 ONIVA01G48070 ONIVA01G48080 ONIVA01G48090 ONIVA01G48120 ONIVA01G48130 ONIVA01G48140 ONIVA01G48160 ONIVA01G48170 ONIVA01G48190 ONIVA01G48200 ONIVA01G48220 ONIVA01G48230 ONIVA01G48250 ONIVA01G48270 ONIVA01G48280 ONIVA01G48310
ONIVA01G48320 ONIVA01G48330 ONIVA01G48350 ONIVA01G48360 ONIVA01G48370 ONIVA01G48380 ONIVA01G48390 ONIVA01G48430 ONIVA01G48470 ONIVA01G48500 ONIVA01G48510 ONIVA01G48550 ONIVA01G48560 ONIVA01G48610 ONIVA01G48620 ONIVA01G48640 ONIVA01G48650 ONIVA01G48690 ONIVA01G48700 ONIVA01G48710 ONIVA01G48730 ONIVA01G48740 ONIVA01G48800 ONIVA01G48860 ONIVA01G48890
ONIVA01G48920 ONIVA01G49030 ONIVA01G49060 ONIVA01G49110 ONIVA01G49200 ONIVA01G49210 ONIVA01G49240 ONIVA01G49250 ONIVA01G49290 ONIVA01G49310 ONIVA01G49320 ONIVA01G49330 ONIVA01G49340 ONIVA01G49350 ONIVA01G49360 ONIVA01G49380 ONIVA01G49440 ONIVA01G49450 ONIVA01G49480 ONIVA01G49610 ONIVA01G49640 ONIVA01G49650 ONIVA01G49700 ONIVA01G49730 ONIVA01G49780
ONIVA01G49830 ONIVA01G49840 ONIVA01G49870 ONIVA01G49880 ONIVA01G49930 ONIVA01G49950 ONIVA01G49960 ONIVA01G49970 ONIVA01G50010 ONIVA01G50050 ONIVA01G50060 ONIVA01G50100 ONIVA01G50130 ONIVA01G50150 ONIVA01G50170 ONIVA01G50180 ONIVA01G50240 ONIVA01G50250 ONIVA01G50260 ONIVA01G50360 ONIVA01G50530 ONIVA01G50610 ONIVA01G50630 ONIVA01G50720 ONIVA01G50730
ONIVA01G50760 ONIVA01G50770 ONIVA01G50790 ONIVA01G50810 ONIVA01G50830 ONIVA01G50850 ONIVA01G50860 ONIVA01G50870 ONIVA01G50910 ONIVA01G50940 ONIVA01G50990 ONIVA01G51020 ONIVA01G51090 ONIVA01G51140 ONIVA01G51180 ONIVA01G51190 ONIVA01G51210 ONIVA01G51230 ONIVA01G51270 ONIVA01G51280 ONIVA01G51300 ONIVA01G51320 ONIVA01G51330 ONIVA01G51400 ONIVA01G51470
ONIVA01G51510 ONIVA01G51540 ONIVA01G51560 ONIVA01G51600 ONIVA01G51630 ONIVA01G51650 ONIVA01G51660 ONIVA01G51710 ONIVA01G51730 ONIVA01G51750 ONIVA01G51760 ONIVA01G51780 ONIVA01G51800 ONIVA01G51810 ONIVA01G51830 ONIVA01G51840 ONIVA01G51900 ONIVA01G51920 ONIVA01G51940 ONIVA01G51960 ONIVA01G52040 ONIVA01G52050 ONIVA01G52070 ONIVA01G52080 ONIVA01G52090
ONIVA01G52110 ONIVA01G52130 ONIVA01G52140 ONIVA01G52160 ONIVA01G52180 ONIVA01G52190 ONIVA02G00010 ONIVA02G00020 ONIVA02G00030 ONIVA02G00040 ONIVA02G00100 ONIVA02G00150 ONIVA02G00180 ONIVA02G00190 ONIVA02G00240 ONIVA02G00250 ONIVA02G00260 ONIVA02G00270 ONIVA02G00360 ONIVA02G00390 ONIVA02G00420 ONIVA02G00440 ONIVA02G00490 ONIVA02G00510 ONIVA02G00540
ONIVA02G00580 ONIVA02G00600 ONIVA02G00610 ONIVA02G00630 ONIVA02G00640 ONIVA02G00660 ONIVA02G00720 ONIVA02G00750 ONIVA02G00760 ONIVA02G00780 ONIVA02G00830 ONIVA02G00840 ONIVA02G00860 ONIVA02G00920 ONIVA02G00930 ONIVA02G00940 ONIVA02G00960 ONIVA02G00980 ONIVA02G01000 ONIVA02G01030 ONIVA02G01060 ONIVA02G01070 ONIVA02G01080 ONIVA02G01120 ONIVA02G01130
ONIVA02G01140 ONIVA02G01150 ONIVA02G01170 ONIVA02G01190 ONIVA02G01200 ONIVA02G01230 ONIVA02G01270 ONIVA02G01360 ONIVA02G01380 ONIVA02G01390 ONIVA02G01450 ONIVA02G01460 ONIVA02G01470 ONIVA02G01520 ONIVA02G01530 ONIVA02G01560 ONIVA02G01610 ONIVA02G01620 ONIVA02G01630 ONIVA02G01640 ONIVA02G01650 ONIVA02G01670 ONIVA02G01690 ONIVA02G01710 ONIVA02G01730
ONIVA02G01780 ONIVA02G01820 ONIVA02G01860 ONIVA02G01870 ONIVA02G01900 ONIVA02G01930 ONIVA02G01960 ONIVA02G01980 ONIVA02G02020 ONIVA02G02040 ONIVA02G02080 ONIVA02G02140 ONIVA02G02170 ONIVA02G02220 ONIVA02G02270 ONIVA02G02280 ONIVA02G02290 ONIVA02G02350 ONIVA02G02430 ONIVA02G02470 ONIVA02G02490 ONIVA02G02510 ONIVA02G02560 ONIVA02G02570 ONIVA02G02580
ONIVA02G02610 ONIVA02G02630 ONIVA02G02720 ONIVA02G02730 ONIVA02G02740 ONIVA02G02750 ONIVA02G02770 ONIVA02G02790 ONIVA02G02830 ONIVA02G02840 ONIVA02G02890 ONIVA02G02900 ONIVA02G02910 ONIVA02G02920 ONIVA02G02930 ONIVA02G02950 ONIVA02G03020 ONIVA02G03030 ONIVA02G03080 ONIVA02G03140 ONIVA02G03150 ONIVA02G03180 ONIVA02G03190 ONIVA02G03200 ONIVA02G03210
ONIVA02G03240 ONIVA02G03260 ONIVA02G03270 ONIVA02G03290 ONIVA02G03300 ONIVA02G03340 ONIVA02G03390 ONIVA02G03400 ONIVA02G03420 ONIVA02G03430 ONIVA02G03530 ONIVA02G03540 ONIVA02G03570 ONIVA02G03580 ONIVA02G03590 ONIVA02G03630 ONIVA02G03650 ONIVA02G03710 ONIVA02G03720 ONIVA02G03750 ONIVA02G03770 ONIVA02G03830 ONIVA02G03850 ONIVA02G03860 ONIVA02G03880
ONIVA02G03930 ONIVA02G03950 ONIVA02G03970 ONIVA02G04000 ONIVA02G04020 ONIVA02G04040 ONIVA02G04060 ONIVA02G04070 ONIVA02G04100 ONIVA02G04130 ONIVA02G04140 ONIVA02G04210 ONIVA02G04330 ONIVA02G04340 ONIVA02G04360 ONIVA02G04410 ONIVA02G04420 ONIVA02G04430 ONIVA02G04490 ONIVA02G04510 ONIVA02G04520 ONIVA02G04570 ONIVA02G04600 ONIVA02G04640 ONIVA02G04660
ONIVA02G04680 ONIVA02G04710 ONIVA02G04740 ONIVA02G04800 ONIVA02G04840 ONIVA02G04850 ONIVA02G04890 ONIVA02G04950 ONIVA02G04960 ONIVA02G04970 ONIVA02G04990 ONIVA02G05060 ONIVA02G05100 ONIVA02G05120 ONIVA02G05130 ONIVA02G05150 ONIVA02G05330 ONIVA02G05340 ONIVA02G05350 ONIVA02G05420 ONIVA02G05440 ONIVA02G05510 ONIVA02G05520 ONIVA02G05560 ONIVA02G05590
ONIVA02G05620 ONIVA02G05640 ONIVA02G05650 ONIVA02G05710 ONIVA02G05770 ONIVA02G05790 ONIVA02G05820 ONIVA02G05860 ONIVA02G05870 ONIVA02G05890 ONIVA02G05950 ONIVA02G05960 ONIVA02G06020 ONIVA02G06040 ONIVA02G06050 ONIVA02G06070 ONIVA02G06080 ONIVA02G06100 ONIVA02G06110 ONIVA02G06130 ONIVA02G06150 ONIVA02G06160 ONIVA02G06180 ONIVA02G06200 ONIVA02G06350
ONIVA02G06370 ONIVA02G06430 ONIVA02G06450 ONIVA02G06460 ONIVA02G06510 ONIVA02G06520 ONIVA02G06530 ONIVA02G06580 ONIVA02G06600 ONIVA02G06610 ONIVA02G06630 ONIVA02G06660 ONIVA02G06710 ONIVA02G06720 ONIVA02G06760 ONIVA02G06790 ONIVA02G06810 ONIVA02G06840 ONIVA02G06900 ONIVA02G06930 ONIVA02G06940 ONIVA02G06960 ONIVA02G06980 ONIVA02G06990 ONIVA02G07020
ONIVA02G07030 ONIVA02G07050 ONIVA02G07060 ONIVA02G07070 ONIVA02G07110 ONIVA02G07170 ONIVA02G07190 ONIVA02G07200 ONIVA02G07210 ONIVA02G07250 ONIVA02G07260 ONIVA02G07320 ONIVA02G07330 ONIVA02G07360 ONIVA02G07370 ONIVA02G07380 ONIVA02G07390 ONIVA02G07410 ONIVA02G07460 ONIVA02G07540 ONIVA02G07560 ONIVA02G07570 ONIVA02G07630 ONIVA02G07650 ONIVA02G07710
ONIVA02G07730 ONIVA02G07830 ONIVA02G07840 ONIVA02G07850 ONIVA02G07860 ONIVA02G07890 ONIVA02G07950 ONIVA02G07960 ONIVA02G07970 ONIVA02G07990 ONIVA02G08000 ONIVA02G08020 ONIVA02G08040 ONIVA02G08050 ONIVA02G08090 ONIVA02G08100 ONIVA02G08110 ONIVA02G08180 ONIVA02G08210 ONIVA02G08220 ONIVA02G08240 ONIVA02G08250 ONIVA02G08260 ONIVA02G08270 ONIVA02G08280
ONIVA02G08290 ONIVA02G08300 ONIVA02G08310 ONIVA02G08320 ONIVA02G08330 ONIVA02G08480 ONIVA02G08500 ONIVA02G08520 ONIVA02G08540 ONIVA02G08570 ONIVA02G08590 ONIVA02G08600 ONIVA02G08610 ONIVA02G08620 ONIVA02G08630 ONIVA02G08640 ONIVA02G08650 ONIVA02G08660 ONIVA02G08670 ONIVA02G08710 ONIVA02G08730 ONIVA02G08760 ONIVA02G08770 ONIVA02G08790 ONIVA02G08810
ONIVA02G08830 ONIVA02G08850 ONIVA02G08910 ONIVA02G08960 ONIVA02G08980 ONIVA02G08990 ONIVA02G09030 ONIVA02G09140 ONIVA02G09180 ONIVA02G09190 ONIVA02G09210 ONIVA02G09230 ONIVA02G09260 ONIVA02G09270 ONIVA02G09290 ONIVA02G09300 ONIVA02G09350 ONIVA02G09360 ONIVA02G09390 ONIVA02G09470 ONIVA02G09500 ONIVA02G09550 ONIVA02G09560 ONIVA02G09590 ONIVA02G09600
ONIVA02G09620 ONIVA02G09680 ONIVA02G09690 ONIVA02G09850 ONIVA02G09870 ONIVA02G09880 ONIVA02G09890 ONIVA02G09900 ONIVA02G09910 ONIVA02G09940 ONIVA02G09990 ONIVA02G10060 ONIVA02G10100 ONIVA02G10120 ONIVA02G10130 ONIVA02G10150 ONIVA02G10190 ONIVA02G10210 ONIVA02G10230 ONIVA02G10280 ONIVA02G10340 ONIVA02G10380 ONIVA02G10390 ONIVA02G10400 ONIVA02G10420
ONIVA02G10450 ONIVA02G10470 ONIVA02G10490 ONIVA02G10510 ONIVA02G10550 ONIVA02G10570 ONIVA02G10590 ONIVA02G10600 ONIVA02G10630 ONIVA02G10640 ONIVA02G10670 ONIVA02G10810 ONIVA02G10880 ONIVA02G10920 ONIVA02G10940 ONIVA02G11000 ONIVA02G11020 ONIVA02G11040 ONIVA02G11050 ONIVA02G11070 ONIVA02G11100 ONIVA02G11110 ONIVA02G11120 ONIVA02G11130 ONIVA02G11180
ONIVA02G11250 ONIVA02G11270 ONIVA02G11280 ONIVA02G11290 ONIVA02G11300 ONIVA02G11310 ONIVA02G11460 ONIVA02G11490 ONIVA02G11510 ONIVA02G11520 ONIVA02G11530 ONIVA02G11540 ONIVA02G11570 ONIVA02G11580 ONIVA02G11600 ONIVA02G11610 ONIVA02G11630 ONIVA02G11660 ONIVA02G11670 ONIVA02G11680 ONIVA02G11690 ONIVA02G11700 ONIVA02G11760 ONIVA02G11780 ONIVA02G11790
ONIVA02G11800 ONIVA02G11810 ONIVA02G11850 ONIVA02G11880 ONIVA02G11900 ONIVA02G11910 ONIVA02G11930 ONIVA02G11940 ONIVA02G12000 ONIVA02G12020 ONIVA02G12030 ONIVA02G12040 ONIVA02G12050 ONIVA02G12120 ONIVA02G12130 ONIVA02G12150 ONIVA02G12160 ONIVA02G12200 ONIVA02G12240 ONIVA02G12250 ONIVA02G12270 ONIVA02G12300 ONIVA02G12370 ONIVA02G12380 ONIVA02G12390
ONIVA02G12480 ONIVA02G12490 ONIVA02G12500 ONIVA02G12510 ONIVA02G12520 ONIVA02G12540 ONIVA02G12590 ONIVA02G12620 ONIVA02G12660 ONIVA02G12670 ONIVA02G12680 ONIVA02G12710 ONIVA02G12760 ONIVA02G12770 ONIVA02G12790 ONIVA02G12810 ONIVA02G12830 ONIVA02G12840 ONIVA02G12860 ONIVA02G12890 ONIVA02G12900 ONIVA02G12920 ONIVA02G13040 ONIVA02G13070 ONIVA02G13080
ONIVA02G13110 ONIVA02G13140 ONIVA02G13160 ONIVA02G13190 ONIVA02G13230 ONIVA02G13240 ONIVA02G13250 ONIVA02G13260 ONIVA02G13280 ONIVA02G13320 ONIVA02G13390 ONIVA02G13400 ONIVA02G13410 ONIVA02G13460 ONIVA02G13470 ONIVA02G13490 ONIVA02G13500 ONIVA02G13600 ONIVA02G13610 ONIVA02G13620 ONIVA02G13640 ONIVA02G13650 ONIVA02G13660 ONIVA02G13670 ONIVA02G13800
ONIVA02G13810 ONIVA02G13820 ONIVA02G13840 ONIVA02G13910 ONIVA02G13920 ONIVA02G13930 ONIVA02G13940 ONIVA02G13960 ONIVA02G13980 ONIVA02G13990 ONIVA02G14000 ONIVA02G14010 ONIVA02G14030 ONIVA02G14040 ONIVA02G14050 ONIVA02G14070 ONIVA02G14080 ONIVA02G14120 ONIVA02G14140 ONIVA02G14150 ONIVA02G14180 ONIVA02G14190 ONIVA02G14210 ONIVA02G14220 ONIVA02G14290
ONIVA02G14410 ONIVA02G14450 ONIVA02G14500 ONIVA02G14510 ONIVA02G14560 ONIVA02G14570 ONIVA02G14630 ONIVA02G14640 ONIVA02G14650 ONIVA02G14720 ONIVA02G14780 ONIVA02G14830 ONIVA02G14880 ONIVA02G14890 ONIVA02G14910 ONIVA02G15000 ONIVA02G15060 ONIVA02G15070 ONIVA02G15130 ONIVA02G15190 ONIVA02G15200 ONIVA02G15210 ONIVA02G15230 ONIVA02G15260 ONIVA02G15270
ONIVA02G15280 ONIVA02G15310 ONIVA02G15340 ONIVA02G15360 ONIVA02G15370 ONIVA02G15430 ONIVA02G15470 ONIVA02G15480 ONIVA02G15540 ONIVA02G15630 ONIVA02G15640 ONIVA02G15730 ONIVA02G15750 ONIVA02G15790 ONIVA02G15800 ONIVA02G15810 ONIVA02G15830 ONIVA02G15840 ONIVA02G15880 ONIVA02G15900 ONIVA02G15930 ONIVA02G15940 ONIVA02G16010 ONIVA02G16020 ONIVA02G16030
ONIVA02G16040 ONIVA02G16090 ONIVA02G16110 ONIVA02G16120 ONIVA02G16140 ONIVA02G16160 ONIVA02G16170 ONIVA02G16180 ONIVA02G16210 ONIVA02G16240 ONIVA02G16290 ONIVA02G16330 ONIVA02G16340 ONIVA02G16350 ONIVA02G16370 ONIVA02G16410 ONIVA02G16450 ONIVA02G16460 ONIVA02G16500 ONIVA02G16530 ONIVA02G16570 ONIVA02G16590 ONIVA02G16680 ONIVA02G16720 ONIVA02G16750
ONIVA02G16780 ONIVA02G16800 ONIVA02G16810 ONIVA02G16840 ONIVA02G16850 ONIVA02G16890 ONIVA02G16910 ONIVA02G16980 ONIVA02G16990 ONIVA02G17010 ONIVA02G17040 ONIVA02G17070 ONIVA02G17110 ONIVA02G17120 ONIVA02G17160 ONIVA02G17220 ONIVA02G17260 ONIVA02G17290 ONIVA02G17310 ONIVA02G17330 ONIVA02G17350 ONIVA02G17360 ONIVA02G17370 ONIVA02G17380 ONIVA02G17410
ONIVA02G17420 ONIVA02G17460 ONIVA02G17470 ONIVA02G17480 ONIVA02G17530 ONIVA02G17540 ONIVA02G17630 ONIVA02G17650 ONIVA02G17660 ONIVA02G17710 ONIVA02G17720 ONIVA02G17780 ONIVA02G17790 ONIVA02G17800 ONIVA02G17830 ONIVA02G17860 ONIVA02G17870 ONIVA02G17890 ONIVA02G17900 ONIVA02G17920 ONIVA02G17970 ONIVA02G17980 ONIVA02G17990 ONIVA02G18000 ONIVA02G18010
ONIVA02G18050 ONIVA02G18060 ONIVA02G18090 ONIVA02G18100 ONIVA02G18150 ONIVA02G18170 ONIVA02G18180 ONIVA02G18260 ONIVA02G18300 ONIVA02G18310 ONIVA02G18340 ONIVA02G18360 ONIVA02G18530 ONIVA02G18570 ONIVA02G18600 ONIVA02G18610 ONIVA02G18630 ONIVA02G18650 ONIVA02G18680 ONIVA02G18690 ONIVA02G18730 ONIVA02G18740 ONIVA02G18780 ONIVA02G18810 ONIVA02G18820
ONIVA02G18830 ONIVA02G18850 ONIVA02G18860 ONIVA02G18940 ONIVA02G18960 ONIVA02G19020 ONIVA02G19070 ONIVA02G19090 ONIVA02G19110 ONIVA02G19180 ONIVA02G19200 ONIVA02G19230 ONIVA02G19260 ONIVA02G19300 ONIVA02G19310 ONIVA02G19320 ONIVA02G19340 ONIVA02G19350 ONIVA02G19360 ONIVA02G19400 ONIVA02G19420 ONIVA02G19440 ONIVA02G19450 ONIVA02G19460 ONIVA02G19470
ONIVA02G19540 ONIVA02G19550 ONIVA02G19600 ONIVA02G19610 ONIVA02G19650 ONIVA02G19660 ONIVA02G19740 ONIVA02G19790 ONIVA02G19810 ONIVA02G19850 ONIVA02G19890 ONIVA02G19920 ONIVA02G19930 ONIVA02G19940 ONIVA02G19960 ONIVA02G20000 ONIVA02G20010 ONIVA02G20020 ONIVA02G20060 ONIVA02G20080 ONIVA02G20110 ONIVA02G20120 ONIVA02G20130 ONIVA02G20180 ONIVA02G20200
ONIVA02G20270 ONIVA02G20310 ONIVA02G20320 ONIVA02G20350 ONIVA02G20360 ONIVA02G20390 ONIVA02G20420 ONIVA02G20450 ONIVA02G20460 ONIVA02G20480 ONIVA02G20490 ONIVA02G20500 ONIVA02G20510 ONIVA02G20520 ONIVA02G20530 ONIVA02G20570 ONIVA02G20630 ONIVA02G20660 ONIVA02G20670 ONIVA02G20680 ONIVA02G20690 ONIVA02G20700 ONIVA02G20720 ONIVA02G20740 ONIVA02G20750
ONIVA02G20800 ONIVA02G20810 ONIVA02G20820 ONIVA02G20830 ONIVA02G20840 ONIVA02G20850 ONIVA02G20870 ONIVA02G20880 ONIVA02G20890 ONIVA02G20900 ONIVA02G20920 ONIVA02G20940 ONIVA02G20950 ONIVA02G20980 ONIVA02G20990 ONIVA02G21000 ONIVA02G21010 ONIVA02G21030 ONIVA02G21060 ONIVA02G21100 ONIVA02G21120 ONIVA02G21140 ONIVA02G21160 ONIVA02G21220 ONIVA02G21250
ONIVA02G21270 ONIVA02G21280 ONIVA02G21290 ONIVA02G21300 ONIVA02G21310 ONIVA02G21420 ONIVA02G21450 ONIVA02G21460 ONIVA02G21490 ONIVA02G21500 ONIVA02G21510 ONIVA02G21520 ONIVA02G21540 ONIVA02G21550 ONIVA02G21620 ONIVA02G21630 ONIVA02G21690 ONIVA02G21700 ONIVA02G21750 ONIVA02G21810 ONIVA02G21820 ONIVA02G21840 ONIVA02G21890 ONIVA02G22010 ONIVA02G22060
ONIVA02G22100 ONIVA02G22110 ONIVA02G22130 ONIVA02G22140 ONIVA02G22150 ONIVA02G22170 ONIVA02G22190 ONIVA02G22220 ONIVA02G22250 ONIVA02G22260 ONIVA02G22270 ONIVA02G22280 ONIVA02G22320 ONIVA02G22370 ONIVA02G22380 ONIVA02G22400 ONIVA02G22430 ONIVA02G22490 ONIVA02G22550 ONIVA02G22570 ONIVA02G22590 ONIVA02G22600 ONIVA02G22610 ONIVA02G22630 ONIVA02G22640
ONIVA02G22650 ONIVA02G22660 ONIVA02G22670 ONIVA02G22780 ONIVA02G22820 ONIVA02G22860 ONIVA02G22870 ONIVA02G22880 ONIVA02G22900 ONIVA02G22910 ONIVA02G22950 ONIVA02G22970 ONIVA02G22980 ONIVA02G23000 ONIVA02G23020 ONIVA02G23030 ONIVA02G23050 ONIVA02G23070 ONIVA02G23080 ONIVA02G23090 ONIVA02G23100 ONIVA02G23120 ONIVA02G23180 ONIVA02G23210 ONIVA02G23220
ONIVA02G23230 ONIVA02G23240 ONIVA02G23270 ONIVA02G23290 ONIVA02G23390 ONIVA02G23450 ONIVA02G23480 ONIVA02G23490 ONIVA02G23560 ONIVA02G23570 ONIVA02G23630 ONIVA02G23670 ONIVA02G23680 ONIVA02G23690 ONIVA02G23700 ONIVA02G23710 ONIVA02G23770 ONIVA02G23780 ONIVA02G23810 ONIVA02G23830 ONIVA02G23850 ONIVA02G23870 ONIVA02G23880 ONIVA02G23910 ONIVA02G23920
ONIVA02G23930 ONIVA02G23950 ONIVA02G24000 ONIVA02G24020 ONIVA02G24040 ONIVA02G24050 ONIVA02G24100 ONIVA02G24110 ONIVA02G24150 ONIVA02G24160 ONIVA02G24170 ONIVA02G24220 ONIVA02G24260 ONIVA02G24270 ONIVA02G24290 ONIVA02G24540 ONIVA02G24550 ONIVA02G24670 ONIVA02G24680 ONIVA02G24700 ONIVA02G24730 ONIVA02G24760 ONIVA02G24770 ONIVA02G24800 ONIVA02G24870
ONIVA02G24920 ONIVA02G24930 ONIVA02G25020 ONIVA02G25070 ONIVA02G25080 ONIVA02G25090 ONIVA02G25100 ONIVA02G25170 ONIVA02G25200 ONIVA02G25220 ONIVA02G25230 ONIVA02G25250 ONIVA02G25300 ONIVA02G25310 ONIVA02G25320 ONIVA02G25330 ONIVA02G25360 ONIVA02G25370 ONIVA02G25380 ONIVA02G25390 ONIVA02G25420 ONIVA02G25450 ONIVA02G25480 ONIVA02G25530 ONIVA02G25560
ONIVA02G25630 ONIVA02G25650 ONIVA02G25670 ONIVA02G25710 ONIVA02G25740 ONIVA02G25760 ONIVA02G25770 ONIVA02G25780 ONIVA02G25790 ONIVA02G25860 ONIVA02G25890 ONIVA02G25900 ONIVA02G25910 ONIVA02G25920 ONIVA02G25940 ONIVA02G25950 ONIVA02G25980 ONIVA02G26020 ONIVA02G26030 ONIVA02G26100 ONIVA02G26110 ONIVA02G26170 ONIVA02G26230 ONIVA02G26240 ONIVA02G26270
ONIVA02G26290 ONIVA02G26330 ONIVA02G26340 ONIVA02G26350 ONIVA02G26370 ONIVA02G26470 ONIVA02G26520 ONIVA02G26550 ONIVA02G26560 ONIVA02G26570 ONIVA02G26580 ONIVA02G26630 ONIVA02G26680 ONIVA02G26690 ONIVA02G26710 ONIVA02G26720 ONIVA02G26740 ONIVA02G26750 ONIVA02G26780 ONIVA02G26790 ONIVA02G26870 ONIVA02G26890 ONIVA02G26950 ONIVA02G27010 ONIVA02G27020
ONIVA02G27030 ONIVA02G27060 ONIVA02G27080 ONIVA02G27180 ONIVA02G27190 ONIVA02G27230 ONIVA02G27290 ONIVA02G27300 ONIVA02G27470 ONIVA02G27490 ONIVA02G27540 ONIVA02G27550 ONIVA02G27570 ONIVA02G27580 ONIVA02G27660 ONIVA02G27670 ONIVA02G27680 ONIVA02G27730 ONIVA02G27750 ONIVA02G27790 ONIVA02G27820 ONIVA02G27830 ONIVA02G27850 ONIVA02G27990 ONIVA02G28000
ONIVA02G28040 ONIVA02G28050 ONIVA02G28070 ONIVA02G28090 ONIVA02G28120 ONIVA02G28130 ONIVA02G28140 ONIVA02G28240 ONIVA02G28300 ONIVA02G28360 ONIVA02G28380 ONIVA02G28390 ONIVA02G28410 ONIVA02G28420 ONIVA02G28460 ONIVA02G28480 ONIVA02G28500 ONIVA02G28520 ONIVA02G28540 ONIVA02G28560 ONIVA02G28570 ONIVA02G28610 ONIVA02G28620 ONIVA02G28640 ONIVA02G28660
ONIVA02G28680 ONIVA02G28690 ONIVA02G28770 ONIVA02G28790 ONIVA02G28800 ONIVA02G28810 ONIVA02G28830 ONIVA02G28840 ONIVA02G28870 ONIVA02G28880 ONIVA02G28900 ONIVA02G28960 ONIVA02G28980 ONIVA02G29010 ONIVA02G29020 ONIVA02G29040 ONIVA02G29050 ONIVA02G29060 ONIVA02G29070 ONIVA02G29140 ONIVA02G29150 ONIVA02G29220 ONIVA02G29280 ONIVA02G29310 ONIVA02G29370
ONIVA02G29390 ONIVA02G29400 ONIVA02G29460 ONIVA02G29500 ONIVA02G29530 ONIVA02G29560 ONIVA02G29630 ONIVA02G29640 ONIVA02G29650 ONIVA02G29800 ONIVA02G29830 ONIVA02G29840 ONIVA02G29890 ONIVA02G30000 ONIVA02G30020 ONIVA02G30050 ONIVA02G30060 ONIVA02G30100 ONIVA02G30120 ONIVA02G30130 ONIVA02G30180 ONIVA02G30200 ONIVA02G30270 ONIVA02G30510 ONIVA02G30520
ONIVA02G30560 ONIVA02G30620 ONIVA02G30660 ONIVA02G30680 ONIVA02G30690 ONIVA02G30750 ONIVA02G30770 ONIVA02G30780 ONIVA02G30820 ONIVA02G30830 ONIVA02G30860 ONIVA02G30870 ONIVA02G30890 ONIVA02G30910 ONIVA02G30930 ONIVA02G30980 ONIVA02G31020 ONIVA02G31060 ONIVA02G31070 ONIVA02G31080 ONIVA02G31090 ONIVA02G31100 ONIVA02G31160 ONIVA02G31170 ONIVA02G31180
ONIVA02G31200 ONIVA02G31250 ONIVA02G31260 ONIVA02G31270 ONIVA02G31280 ONIVA02G31300 ONIVA02G31340 ONIVA02G31360 ONIVA02G31380 ONIVA02G31390 ONIVA02G31400 ONIVA02G31410 ONIVA02G31420 ONIVA02G31430 ONIVA02G31440 ONIVA02G31460 ONIVA02G31480 ONIVA02G31490 ONIVA02G31500 ONIVA02G31520 ONIVA02G31550 ONIVA02G31580 ONIVA02G31600 ONIVA02G31640 ONIVA02G31670
ONIVA02G31700 ONIVA02G31710 ONIVA02G31720 ONIVA02G31730 ONIVA02G31770 ONIVA02G31780 ONIVA02G31810 ONIVA02G31850 ONIVA02G31870 ONIVA02G31880 ONIVA02G31890 ONIVA02G31920 ONIVA02G31960 ONIVA02G31970 ONIVA02G32030 ONIVA02G32050 ONIVA02G32090 ONIVA02G32100 ONIVA02G32160 ONIVA02G32290 ONIVA02G32300 ONIVA02G32340 ONIVA02G32350 ONIVA02G32380 ONIVA02G32420
ONIVA02G32430 ONIVA02G32470 ONIVA02G32620 ONIVA02G32640 ONIVA02G32650 ONIVA02G32670 ONIVA02G32690 ONIVA02G32710 ONIVA02G32760 ONIVA02G32810 ONIVA02G32830 ONIVA02G32840 ONIVA02G32930 ONIVA02G32940 ONIVA02G33010 ONIVA02G33020 ONIVA02G33030 ONIVA02G33070 ONIVA02G33110 ONIVA02G33120 ONIVA02G33150 ONIVA02G33180 ONIVA02G33190 ONIVA02G33300 ONIVA02G33340
ONIVA02G33380 ONIVA02G33430 ONIVA02G33450 ONIVA02G33510 ONIVA02G33580 ONIVA02G33590 ONIVA02G33600 ONIVA02G33610 ONIVA02G33620 ONIVA02G33700 ONIVA02G33710 ONIVA02G33750 ONIVA02G33760 ONIVA02G33770 ONIVA02G33780 ONIVA02G33790 ONIVA02G33800 ONIVA02G33810 ONIVA02G33860 ONIVA02G33930 ONIVA02G33980 ONIVA02G34010 ONIVA02G34050 ONIVA02G34060 ONIVA02G34130
ONIVA02G34190 ONIVA02G34200 ONIVA02G34210 ONIVA02G34220 ONIVA02G34230 ONIVA02G34280 ONIVA02G34320 ONIVA02G34340 ONIVA02G34370 ONIVA02G34430 ONIVA02G34440 ONIVA02G34450 ONIVA02G34500 ONIVA02G34510 ONIVA02G34520 ONIVA02G34540 ONIVA02G34590 ONIVA02G34670 ONIVA02G34710 ONIVA02G34730 ONIVA02G34790 ONIVA02G34860 ONIVA02G34900 ONIVA02G34910 ONIVA02G35000
ONIVA02G35030 ONIVA02G35040 ONIVA02G35050 ONIVA02G35060 ONIVA02G35070 ONIVA02G35080 ONIVA02G35090 ONIVA02G35100 ONIVA02G35160 ONIVA02G35210 ONIVA02G35230 ONIVA02G35260 ONIVA02G35270 ONIVA02G35280 ONIVA02G35310 ONIVA02G35320 ONIVA02G35330 ONIVA02G35490 ONIVA02G35510 ONIVA02G35530 ONIVA02G35570 ONIVA02G35580 ONIVA02G35590 ONIVA02G35610 ONIVA02G35630
ONIVA02G35660 ONIVA02G35670 ONIVA02G35730 ONIVA02G35740 ONIVA02G35760 ONIVA02G35780 ONIVA02G35850 ONIVA02G35880 ONIVA02G35910 ONIVA02G35920 ONIVA02G35930 ONIVA02G35960 ONIVA02G36040 ONIVA02G36050 ONIVA02G36060 ONIVA02G36100 ONIVA02G36130 ONIVA02G36150 ONIVA02G36160 ONIVA02G36200 ONIVA02G36220 ONIVA02G36230 ONIVA02G36270 ONIVA02G36280 ONIVA02G36290
ONIVA02G36300 ONIVA02G36330 ONIVA02G36340 ONIVA02G36360 ONIVA02G36370 ONIVA02G36390 ONIVA02G36450 ONIVA02G36490 ONIVA02G36500 ONIVA02G36520 ONIVA02G36580 ONIVA02G36660 ONIVA02G36670 ONIVA02G36680 ONIVA02G36720 ONIVA02G36750 ONIVA02G36770 ONIVA02G36780 ONIVA02G36790 ONIVA02G36840 ONIVA02G36890 ONIVA02G36900 ONIVA02G36910 ONIVA02G36920 ONIVA02G36940
ONIVA02G36950 ONIVA02G37000 ONIVA02G37010 ONIVA02G37020 ONIVA02G37030 ONIVA02G37040 ONIVA02G37050 ONIVA02G37060 ONIVA02G37070 ONIVA02G37090 ONIVA02G37100 ONIVA02G37190 ONIVA02G37210 ONIVA02G37220 ONIVA02G37250 ONIVA02G37280 ONIVA02G37290 ONIVA02G37300 ONIVA02G37310 ONIVA02G37360 ONIVA02G37400 ONIVA02G37430 ONIVA02G37450 ONIVA02G37460 ONIVA02G37470
ONIVA02G37490 ONIVA02G37550 ONIVA02G37560 ONIVA02G37590 ONIVA02G37630 ONIVA02G37640 ONIVA02G37650 ONIVA02G37660 ONIVA02G37680 ONIVA02G37690 ONIVA02G37700 ONIVA02G37740 ONIVA02G37770 ONIVA02G37800 ONIVA02G37810 ONIVA02G37820 ONIVA02G37830 ONIVA02G37840 ONIVA02G37850 ONIVA02G37890 ONIVA02G37900 ONIVA02G37910 ONIVA02G37940 ONIVA02G37950 ONIVA02G37960
ONIVA02G37970 ONIVA02G38030 ONIVA02G38040 ONIVA02G38050 ONIVA02G38120 ONIVA02G38140 ONIVA02G38190 ONIVA02G38210 ONIVA02G38220 ONIVA02G38240 ONIVA02G38270 ONIVA02G38280 ONIVA02G38300 ONIVA02G38310 ONIVA02G38320 ONIVA02G38330 ONIVA02G38350 ONIVA02G38360 ONIVA02G38380 ONIVA02G38400 ONIVA02G38530 ONIVA02G38540 ONIVA02G38610 ONIVA02G38620 ONIVA02G38650
ONIVA02G38670 ONIVA02G38680 ONIVA02G38690 ONIVA02G38730 ONIVA02G38750 ONIVA02G38770 ONIVA02G38780 ONIVA02G38790 ONIVA02G38810 ONIVA02G38820 ONIVA02G38910 ONIVA02G38960 ONIVA02G39010 ONIVA02G39030 ONIVA02G39040 ONIVA02G39050 ONIVA02G39120 ONIVA02G39180 ONIVA02G39190 ONIVA02G39200 ONIVA02G39250 ONIVA02G39290 ONIVA02G39310 ONIVA02G39330 ONIVA02G39350
ONIVA02G39360 ONIVA02G39390 ONIVA02G39400 ONIVA02G39410 ONIVA02G39460 ONIVA02G39470 ONIVA02G39490 ONIVA02G39530 ONIVA02G39550 ONIVA02G39580 ONIVA02G39590 ONIVA02G39640 ONIVA02G39650 ONIVA02G39690 ONIVA02G39700 ONIVA02G39710 ONIVA02G39760 ONIVA02G39840 ONIVA02G39850 ONIVA02G39860 ONIVA02G39870 ONIVA02G39920 ONIVA02G39930 ONIVA02G39940 ONIVA02G39950
ONIVA02G40000 ONIVA02G40030 ONIVA02G40040 ONIVA02G40050 ONIVA02G40110 ONIVA02G40120 ONIVA02G40150 ONIVA02G40160 ONIVA02G40170 ONIVA02G40190 ONIVA02G40200 ONIVA02G40210 ONIVA02G40220 ONIVA02G40230 ONIVA02G40270 ONIVA02G40280 ONIVA02G40300 ONIVA02G40310 ONIVA02G40360 ONIVA02G40390 ONIVA02G40440 ONIVA02G40530 ONIVA02G40540 ONIVA02G40550 ONIVA02G40560
ONIVA02G40650 ONIVA02G40670 ONIVA02G40700 ONIVA02G40720 ONIVA02G40730 ONIVA02G40750 ONIVA02G40760 ONIVA02G40820 ONIVA02G40840 ONIVA02G40910 ONIVA02G40930 ONIVA02G40970 ONIVA02G40990 ONIVA02G41010 ONIVA02G41020 ONIVA02G41030 ONIVA02G41070 ONIVA02G41080 ONIVA02G41090 ONIVA02G41100 ONIVA02G41110 ONIVA02G41120 ONIVA02G41130 ONIVA02G41140 ONIVA02G41160
ONIVA02G41190 ONIVA02G41230 ONIVA02G41250 ONIVA02G41260 ONIVA02G41270 ONIVA02G41280 ONIVA02G41330 ONIVA02G41340 ONIVA02G41380 ONIVA03G00010 ONIVA03G00030 ONIVA03G00100 ONIVA03G00110 ONIVA03G00130 ONIVA03G00150 ONIVA03G00160 ONIVA03G00180 ONIVA03G00230 ONIVA03G00250 ONIVA03G00290 ONIVA03G00300 ONIVA03G00320 ONIVA03G00330 ONIVA03G00370 ONIVA03G00390
ONIVA03G00490 ONIVA03G00500 ONIVA03G00520 ONIVA03G00600 ONIVA03G00660 ONIVA03G00680 ONIVA03G00690 ONIVA03G00740 ONIVA03G00770 ONIVA03G00810 ONIVA03G00850 ONIVA03G00860 ONIVA03G00910 ONIVA03G00940 ONIVA03G00950 ONIVA03G00960 ONIVA03G01090 ONIVA03G01100 ONIVA03G01110 ONIVA03G01150 ONIVA03G01160 ONIVA03G01190 ONIVA03G01210 ONIVA03G01220 ONIVA03G01230
ONIVA03G01250 ONIVA03G01300 ONIVA03G01320 ONIVA03G01480 ONIVA03G01490 ONIVA03G01500 ONIVA03G01560 ONIVA03G01590 ONIVA03G01620 ONIVA03G01640 ONIVA03G01690 ONIVA03G01710 ONIVA03G01720 ONIVA03G01750 ONIVA03G01760 ONIVA03G01770 ONIVA03G01790 ONIVA03G01850 ONIVA03G01860 ONIVA03G01870 ONIVA03G01900 ONIVA03G01930 ONIVA03G02000 ONIVA03G02060 ONIVA03G02070
ONIVA03G02090 ONIVA03G02110 ONIVA03G02130 ONIVA03G02140 ONIVA03G02160 ONIVA03G02170 ONIVA03G02200 ONIVA03G02210 ONIVA03G02230 ONIVA03G02260 ONIVA03G02270 ONIVA03G02280 ONIVA03G02310 ONIVA03G02400 ONIVA03G02410 ONIVA03G02420 ONIVA03G02440 ONIVA03G02450 ONIVA03G02460 ONIVA03G02600 ONIVA03G02610 ONIVA03G02660 ONIVA03G02670 ONIVA03G02720 ONIVA03G02770
ONIVA03G02780 ONIVA03G02790 ONIVA03G02800 ONIVA03G02810 ONIVA03G02850 ONIVA03G02890 ONIVA03G02910 ONIVA03G02940 ONIVA03G02970 ONIVA03G03010 ONIVA03G03060 ONIVA03G03070 ONIVA03G03080 ONIVA03G03090 ONIVA03G03110 ONIVA03G03140 ONIVA03G03150 ONIVA03G03160 ONIVA03G03170 ONIVA03G03200 ONIVA03G03220 ONIVA03G03230 ONIVA03G03250 ONIVA03G03380 ONIVA03G03430
ONIVA03G03440 ONIVA03G03500 ONIVA03G03510 ONIVA03G03530 ONIVA03G03540 ONIVA03G03550 ONIVA03G03580 ONIVA03G03600 ONIVA03G03610 ONIVA03G03750 ONIVA03G03770 ONIVA03G03780 ONIVA03G03800 ONIVA03G03810 ONIVA03G03840 ONIVA03G03850 ONIVA03G03900 ONIVA03G03910 ONIVA03G03920 ONIVA03G03930 ONIVA03G03940 ONIVA03G03960 ONIVA03G04020 ONIVA03G04040 ONIVA03G04100
ONIVA03G04110 ONIVA03G04130 ONIVA03G04150 ONIVA03G04160 ONIVA03G04180 ONIVA03G04190 ONIVA03G04200 ONIVA03G04230 ONIVA03G04240 ONIVA03G04320 ONIVA03G04330 ONIVA03G04380 ONIVA03G04430 ONIVA03G04450 ONIVA03G04460 ONIVA03G04540 ONIVA03G04550 ONIVA03G04570 ONIVA03G04680 ONIVA03G04690 ONIVA03G04700 ONIVA03G04750 ONIVA03G04780 ONIVA03G04830 ONIVA03G04850
ONIVA03G04880 ONIVA03G04980 ONIVA03G05000 ONIVA03G05050 ONIVA03G05090 ONIVA03G05120 ONIVA03G05140 ONIVA03G05170 ONIVA03G05180 ONIVA03G05200 ONIVA03G05220 ONIVA03G05260 ONIVA03G05300 ONIVA03G05310 ONIVA03G05320 ONIVA03G05350 ONIVA03G05400 ONIVA03G05410 ONIVA03G05420 ONIVA03G05480 ONIVA03G05560 ONIVA03G05570 ONIVA03G05600 ONIVA03G05730 ONIVA03G05740
